KBase model GCF_000953435.1: Amino sugar and nucleotide sugar metabolism
Organism: Johnevansia muelleri (SeqCode)
3 reactions.
The model file names no subsystems; reactions are grouped by the subsystem or pathway that their identifiers have in BiGG, VMH, KEGG or MetaCyc, so a group may be only a fragment of its pathway.

reaction | equation | compartment | EC | gene rule | PMID
rxn00461_c0: Phosphoenolpyruvate:UDP-N-acetyl-D-glucosamine 1-carboxyvinyl-transferase | UDP-N-acetylglucosamine + Phosphoenolpyruvate => Phosphate + UDP-N-acetylglucosamine enolpyruvate | cytosol | 2.5.1.7 | - | -
rxn02285_c0: UDP-N-acetylmuramate:NADP+ oxidoreductase | NADPH + H+ + UDP-N-acetylglucosamine enolpyruvate => NADP + UDP-MurNAc | cytosol | 1.1.1.158, 1.3.1.98 | - | -
rxn03638_c0: Acetyl-CoA:D-glucosamine-1-phosphate N-acetyltransferase | Acetyl-CoA + D-Glucosamine1-phosphate => CoA + H+ + N-Acetyl-D-glucosamine1-phosphate | cytosol | 2.3.1.157 | - | -